L-kynurenine degradation in Caballeronia sordidicola

Class: Amino-acid degradation. Proteins placed by automatic annotation (unreviewed entries).

Sub-pathway: L-alanine and anthranilate from L-kynurenine
Step 1 of 1: kynureninase (EC 3.7.1.3). Genes: kynU (BSU04_34630, A0A226WS59), kynU (PAMC26510_16470, A0A242MSS3)
  L-kynurenine + H2O = anthranilate + L-alanine + H(+) [RHEA:16813]
  3-hydroxy-L-kynurenine + H2O = 3-hydroxyanthranilate + L-alanine + H(+) [RHEA:25143]
Step 1 of 1: kynureninase (EC 3.7.1.3). Genes: kynU (AWB64_03434, A0A158GSM8)
  3-hydroxy-L-kynurenine + H2O = 3-hydroxyanthranilate + L-alanine + H(+) [RHEA:25143]
  L-kynurenine + H2O = anthranilate + L-alanine + H(+) [RHEA:16813]
